EMBL GEMs Magnetospirillum magneticum AMB 1: Energy Metabolism
Organism: Magnetospirillum magneticum AMB 1
6 reactions and 4 genes.
The model file names no subsystems; reactions are grouped by the subsystem or pathway that their identifiers have in BiGG, VMH, KEGG or MetaCyc, so a group may be only a fragment of its pathway.

reaction | equation | compartment | EC | gene rule | PMID
Flavodoxin : nadp reductase | 2 Flavodoxin reduced + H+ + NADH + 2 NADP+ ⇌ 2 Flavodoxin semi oxidized + NAD+ + 2 NADPH | cytosol | - | - | -
NADH dehydrogenase | 3 H+ [cytosol] + NADH [cytosol] + Ubiquinone [cytosol] → NAD+ [cytosol] + 2 H+ [extracellular space] + Ubiquinol [cytosol] | several | - | WP_050750753.1 | -
Cytochrome-c oxidase (2 protons translocated) periplasm | 4 H+ [cytosol] + 0.5 O2 [cytosol] + 2 Ferrocytochrome C [cytosol] → H2O [cytosol] + 2 H+ [periplasm] + 2 Ferricytochrome c [cytosol] | several | 1.9.3.1 | - | -
Cytochrome b Cytochrome c electron transfer | Ferrocytochrome c C42H53FeN8O6S2 + Ferricytochrome c ⇌ Ferricytochrome b + Ferrocytochrome C | cytosol | - | WP_083763525.1 | -
Cytochrome b Menaquinone oxidoreductase | Menaquinol 8 [cytosol] + 2 Ferricytochrome b [cytosol] → Menaquinone 8 [cytosol] + 2 H+ [periplasm] + 2 Ferrocytochrome c C42H53FeN8O6S2 [cytosol] | several | - | - | -
Hydrogenase (menaquinone8: 2 protons) | 2 H+ [cytosol] + H2 [cytosol] + Menaquinone 8 [cytosol] → Menaquinol 8 [cytosol] + 2 H+ [extracellular space] | several | - | WP_011384056.1 and WP_011384059.1 | -

Genes: WP_083763525.1, WP_011384056.1, WP_011384059.1, WP_050750753.1